CTP biosynthesis via de novo pathway in Trema andersonii

Class: Pyrimidine metabolism. Proteins placed by automatic annotation (unreviewed entries).

Sub-pathway: CTP from UDP
Step 2 of 2: CTP synthase (glutamine hydrolyzing) (EC 6.3.4.2). Genes: PanWU01x14_265310 (A0A2P5B7B2), PanWU01x14_217910 (A0A2P5BR33), PanWU01x14_143320 (A0A2P5CKT9)
  UTP + L-glutamine + ATP + H2O = CTP + L-glutamate + ADP + phosphate + 2 H(+) [RHEA:26426]

Not placed at a step:
Other members. Genes: PanWU01x14_183270 (A0A2P5C529), PanWU01x14_065260 (A0A2P5DGS0)
